Organism: Zea mays HP301
Source: MaizeGDB_E2P2_HP301 E2P2 pathway table (computationally predicted pathway/genome database)

Reaction steps:
1. 5-phospho-α-D-ribose 1-diphosphate + L-glutamine + H2O => 5-phospho-β-D-ribosylamine + diphosphate + L-glutamate (EC 2.4.2.14)
   enzyme: amidophosphoribosyltransferase, encoded by Zm00027ab148040, Zm00027ab294480, Zm00027ab353310, Zm00027ab414790
2. 5-phospho-β-D-ribosylamine + ATP + glycine => H+ + ADP + phosphate + N1-(5-phospho-β-D-ribosyl)glycinamide (EC 6.3.4.13)
   enzyme: phosphoribosylamine--glycine ligase, encoded by Zm00027ab299540, Zm00027ab347090
3. N1-(5-phospho-β-D-ribosyl)glycinamide + formate + ATP => H+ + N2-formyl-N1-(5-phospho-β-D-ribosyl)glycinamide + ADP + phosphate (EC 6.3.1.21)
   no enzyme is linked to this step in the database
4. ATP + N2-formyl-N1-(5-phospho-β-D-ribosyl)glycinamide + L-glutamine + H2O => H+ + L-glutamate + ADP + phosphate + 2-(formamido)-N1-(5-phospho-β-D-ribosyl)acetamidine (EC 6.3.5.3)
   enzyme: phosphoribosylformylglycinamidine synthase, encoded by Zm00027ab055620, Zm00027ab068140
5. ATP + 2-(formamido)-N1-(5-phospho-β-D-ribosyl)acetamidine => H+ + ADP + phosphate + 5-amino-1-(5-phospho-β-D-ribosyl)imidazole (EC 6.3.3.1)
   enzyme: phosphoribosylformylglycinamidine cyclo-ligase, encoded by Zm00027ab116130, Zm00027ab203730, Zm00027ab238850, Zm00027ab289470, Zm00027ab355080

Genes (13): Zm00027ab148040, Zm00027ab294480, Zm00027ab353310, Zm00027ab414790, Zm00027ab299540, Zm00027ab347090, Zm00027ab055620, Zm00027ab068140, Zm00027ab116130, Zm00027ab203730, Zm00027ab238850, Zm00027ab289470, Zm00027ab355080

This is the pathway 5-aminoimidazole ribonucleotide biosynthesis II

Identifier: PWY-6122
Pathway class: 5-Aminoimidazole Ribonucleotide Biosynthesis
Evidence in the reference record: experimental
